Regulon: AA61G00149 targets
Species: Aethionema arabicum
Database: PlantRegMap
Method: promoter scan with the factor's binding motif, no further support

Genes with the motif in their promoter (655):
AA102G00071, AA102G00117, AA102G00184, AA102G00205, AA102G00237, AA102G00252, AA102G00282, AA102G00283, AA102G00331, AA105G00007, AA105G00011, AA105G00023, AA105G00024, AA107G00008, AA10G00073, AA10G00167, AA10G00168, AA10G00178, AA10G00247, AA10G00271, AA10G00319, AA10G00358, AA10G00423, AA10G00427, AA10G00449,
AA111G00006, AA116G00013, AA118G00064, AA118G00070, AA119G00001, AA119G00020, AA11G00128, AA11G00129, AA11G00130, AA11G00131, AA11G00134, AA11G00135, AA11G00136, AA11G00137, AA1225G00001, AA123G00004, AA123G00021, AA123G00024, AA123G00078, AA123G00091, AA123G00101, AA123G00128, AA123G00132, AA1241G00001, AA129G00011,
AA12G00138, AA12G00168, AA12G00171, AA12G00177, AA12G00215, AA131G00026, AA131G00071, AA133G00008, AA13G00009, AA13G00024, AA13G00028, AA13G00038, AA13G00039, AA13G00055, AA13G00114, AA13G00124, AA140G00003, AA14G00018, AA159G00001, AA15G00107, AA15G00138, AA15G00157, AA15G00278, AA161G00005, AA164G00006,
AA168G00002, AA168G00003, AA168G00007, AA168G00034, AA169G00004, AA16G00017, AA16G00033, AA16G00042, AA16G00043, AA16G00049, AA16G00076, AA16G00085, AA16G00103, AA16G00107, AA17G00021, AA17G00027, AA17G00055, AA17G00056, AA17G00088, AA17G00098, AA18G00053, AA18G00081, AA18G00140, AA18G00227, AA198G00005,
AA198G00006, AA19G00012, AA19G00014, AA19G00038, AA19G00043, AA19G00084, AA19G00129, AA19G00165, AA19G00167, AA19G00202, AA19G00256, AA19G00290, AA19G00315, AA19G00327, AA19G00330, AA19G00331, AA19G00340, AA19G00350, AA19G00363, AA19G00365, AA1G00027, AA1G00029, AA1G00059, AA1G00067, AA1G00068,
AA1G00090, AA1G00173, AA1G00183, AA203G00003, AA204G00004, AA204G00012, AA207G00004, AA20G00014, AA20G00043, AA20G00085, AA20G00096, AA2134G00001, AA215G00006, AA219G00006, AA21G00066, AA21G00074, AA21G00085, AA21G00115, AA21G00263, AA21G00273, AA21G00342, AA21G00352, AA21G00356, AA21G00362, AA21G00414,
AA21G00451, AA21G00466, AA21G00468, AA21G00471, AA21G00481, AA21G00484, AA21G00536, AA21G00553, AA21G00562, AA21G00563, AA23G00010, AA23G00063, AA23G00104, AA24G00045, AA25G00035, AA25G00055, AA25G00142, AA25G00151, AA26G00047, AA26G00068, AA26G00173, AA26G00181, AA26G00227, AA26G00238, AA26G00266,
AA26G00273, AA26G00283, AA26G00334, AA26G00350, AA26G00456, AA26G00674, AA26G00685, AA26G00774, AA26G00775, AA26G00815, AA26G00816, AA27G00002, AA27G00024, AA27G00035, AA27G00063, AA27G00201, AA288G00003, AA28G00032, AA295G00001, AA29G00047, AA29G00164, AA29G00165, AA29G00192, AA29G00193, AA29G00209,
AA29G00243, AA29G00249, AA29G00298, AA2G00040, AA2G00084, AA2G00094, AA2G00108, AA2G00223, AA304G00010, AA305G00005, AA305G00006, AA306G00001, AA306G00003, AA30G00028, AA30G00048, AA30G00053, AA30G00081, AA30G00122, AA30G00140, AA30G00154, AA30G00180, AA30G00192, AA30G00201, AA30G00221, AA30G00225,
AA30G00246, AA30G00247, AA30G00267, AA30G00297, AA311G00002, AA3122G00001, AA31G00011, AA31G00032, AA31G00059, AA31G00072, AA31G00101, AA31G00152, AA31G00154, AA31G00215, AA31G00216, AA31G00218, AA31G00223, AA31G00295, AA31G00315, AA31G00320, AA31G00325, AA31G00326, AA31G00356, AA31G00376, AA31G00392,
AA31G00448, AA31G00462, AA31G00463, AA31G00480, AA31G00517, AA31G00598, AA31G00669, AA31G00682, AA31G00735, AA31G00738, AA31G00765, AA31G00788, AA31G00807, AA31G00808, AA31G00834, AA31G00845, AA31G00865, AA31G00868, AA31G00881, AA323G00003, AA324G00004, AA329G00003, AA32G00004, AA32G00021, AA32G00078,
AA32G00117, AA32G00168, AA32G00179, AA32G00180, AA32G00197, AA32G00252, AA32G00253, AA32G00293, AA32G00313, AA32G00322, AA32G00323, AA32G00377, AA32G00409, AA32G00430, AA32G00472, AA32G00473, AA32G00497, AA32G00535, AA32G00543, AA32G00544, AA32G00545, AA32G00601, AA32G00651, AA32G00725, AA32G00748,
AA32G00841, AA32G00901, AA32G00958, AA32G00973, AA32G00997, AA32G00998, AA32G01064, AA32G01208, AA32G01209, AA32G01231, AA337G00002, AA33G00104, AA33G00109, AA33G00131, AA33G00180, AA33G00205, AA33G00216, AA33G00240, AA33G00348, AA343G00007, AA347G00001, AA35G00068, AA366G00002, AA36G00002, AA36G00050,
AA371G00007, AA37G00174, AA386G00001, AA386G00002, AA38G00005, AA38G00054, AA38G00061, AA399G00006, AA39G00043, AA39G00044, AA39G00078, AA39G00092, AA39G00115, AA39G00162, AA39G00215, AA39G00253, AA39G00254, AA39G00261, AA39G00272, AA39G00317, AA39G00366, AA39G00460, AA39G00497, AA39G00503, AA39G00517,
AA39G00603, AA39G00671, AA39G00677, AA39G00693, AA39G00703, AA39G00724, AA39G00731, AA39G00741, AA39G00749, AA39G00772, AA39G00783, AA39G00788, AA3G00027, AA3G00044, AA3G00047, AA3G00059, AA3G00077, AA3G00131, AA3G00154, AA3G00179, AA3G00209, AA40G00074, AA40G00208, AA40G00211, AA40G00232,
AA40G00233, AA40G00246, AA40G00262, AA40G00277, AA40G00278, AA40G00293, AA40G00321, AA40G00357, AA40G00362, AA40G00390, AA40G00391, AA40G00394, AA40G00397, AA40G00403, AA40G00404, AA40G00421, AA40G00463, AA40G00511, AA40G00565, AA40G00627, AA40G00640, AA40G00654, AA42G00009, AA42G00036, AA42G00037,
AA42G00043, AA43G00022, AA43G00024, AA43G00039, AA43G00083, AA43G00093, AA43G00113, AA43G00114, AA44G00046, AA44G00052, AA44G00056, AA44G00065, AA44G00142, AA44G00165, AA44G00214, AA44G00291, AA44G00293, AA44G00342, AA44G00345, AA44G00391, AA44G00392, AA44G00471, AA44G00502, AA44G00505, AA44G00544,
AA44G00622, AA44G00660, AA44G00688, AA453G00001, AA46G00046, AA46G00107, AA46G00117, AA46G00172, AA46G00174, AA46G00182, AA46G00219, AA48G00044, AA496G00005, AA49G00010, AA4G00020, AA4G00080, AA4G00189, AA4G00256, AA4G00257, AA4G00312, AA4G00317, AA4G00318, AA4G00321, AA4G00335, AA507G00001,
AA51G00034, AA52G00001, AA53G00217, AA53G00224, AA53G00247, AA53G00336, AA53G00390, AA53G00397, AA53G00443, AA53G00507, AA53G00523, AA53G00616, AA53G00664, AA53G00670, AA53G00671, AA53G00694, AA53G00757, AA53G00764, AA53G00819, AA53G00824, AA53G00890, AA53G00898, AA53G00901, AA53G00905, AA53G00912,
AA53G00922, AA53G01004, AA53G01030, AA53G01047, AA53G01110, AA53G01173, AA53G01201, AA53G01206, AA53G01239, AA53G01252, AA53G01264, AA53G01265, AA53G01278, AA53G01330, AA53G01368, AA53G01423, AA54G00063, AA54G00065, AA54G00086, AA54G00090, AA54G00098, AA54G00240, AA54G00257, AA54G00328, AA54G00338,
AA54G00363, AA54G00402, AA55G00053, AA55G00061, AA55G00064, AA55G00068, AA56G00066, AA57G00044, AA57G00157, AA57G00200, AA57G00206, AA57G00214, AA57G00308, AA57G00323, AA57G00342, AA57G00354, AA57G00430, AA57G00498, AA57G00508, AA5G00050, AA5G00206, AA5G00230, AA5G00253, AA5G00278, AA60G00017,
AA60G00031, AA60G00055, AA60G00056, AA60G00098, AA60G00130, AA60G00165, AA60G00166, AA60G00238, AA60G00251, AA60G00254, AA616G00001, AA61G00045, AA61G00144, AA61G00206, AA61G00240, AA61G00300, AA61G00366, AA61G00372, AA61G00391, AA61G00394, AA61G00429, AA61G00446, AA61G00457, AA61G00461, AA61G00467,
AA61G00475, AA61G00476, AA61G00571, AA61G00630, AA61G00641, AA61G00669, AA61G00670, AA62G00012, AA63G00003, AA63G00046, AA64G00015, AA65G00053, AA65G00057, AA65G00093, AA65G00215, AA65G00292, AA65G00295, AA65G00298, AA65G00346, AA65G00370, AA67G00006, AA68G00025, AA69G00033, AA69G00043, AA6G00023,
AA6G00031, AA6G00075, AA6G00182, AA6G00210, AA6G00225, AA6G00255, AA6G00269, AA6G00342, AA74G00015, AA74G00016, AA74G00026, AA77G00032, AA784G00001, AA78G00001, AA78G00043, AA7G00043, AA7G00061, AA7G00075, AA7G00097, AA7G00148, AA80G00004, AA80G00011, AA816G00001, AA81G00021, AA81G00022,
AA87G00037, AA87G00045, AA87G00087, AA87G00100, AA87G00131, AA87G00199, AA87G00347, AA87G00391, AA88G00014, AA88G00015, AA89G00017, AA89G00018, AA89G00044, AA8G00029, AA8G00058, AA8G00063, AA8G00069, AA8G00070, AA8G00081, AA8G00092, AA8G00108, AA8G00111, AA8G00115, AA8G00222, AA8G00224,
AA8G00318, AA8G00358, AA90G00019, AA90G00058, AA93G00049, AA93G00064, AA93G00072, AA93G00098, AA93G00121, AA93G00161, AA93G00191, AA93G00224, AA93G00236, AA94G00013, AA95G00012, AA969G00001, AA96G00117, AA96G00122, AA97G00007, AA97G00034, AA97G00038, AA97G00039, AA9G00011, AA9G00014, AA9G00022,
AA9G00037, AA9G00096, AA9G00105, AA9G00152, AA9G00179
